DUMP biosynthesis in Catellatospora bangladeshensis

Class: Pyrimidine metabolism. Proteins placed by automatic annotation (unreviewed entries).

Sub-pathway: dUMP from dCTP
Step 1 of 1: dCTP deaminase (dUMP-forming) (EC 3.5.4.30). Genes: dcd (Cba03nite_26020, A0A8J3NIV1)
  dCTP + 2 H2O = dUMP + NH4(+) + diphosphate [RHEA:19205]

Sub-pathway: dUMP from dCTP (dUTP route)
Step 2 of 2: dUTP diphosphatase (EC 3.6.1.23). Genes: dut (Cba03nite_09900, A0A8J3J8Y8)
  dUTP + H2O = dUMP + diphosphate + H(+) [RHEA:10248]
